Listeria monocytogenes Finland 1998
===================================

Carbohydrate-active enzymes of this genome, by CAZy family (locus or protein name [GenBank protein]).
Taxonomy ID: 393127
Lineage: cellular organisms; Bacteria; Bacillati; Bacillota; Bacilli; Caryophanales; Listeriaceae; Listeria; Listeria monocytogenes
Glycoside Hydrolases (GH) in 51 proteins; GlycosylTransferases (GT) in 20 proteins; Carbohydrate Esterases (CE) in 3 proteins; Auxiliary Activitys (AA) in 1 proteins; Carbohydrate-Binding Modules (CBM) in 10 proteins

GH1
  LMLG_0782 [AEO37828.1]
  LMLG_0156 [AEO37566.1]
  LMLG_1574 [AEO38280.1]
  LMLG_1406 [AEO38464.1]
  LMLG_0253 [AEO40236.1]
  LMLG_0748 [AEO37857.1]
  LMLG_2617 [AEO37924.1]
  LMLG_0263 [AEO40226.1]
  LMLG_0793 [AEO37817.1]
  LMLG_0538 [AEO38113.1]
  LMLG_0731 [AEO37873.1]
GH3
  LMLG_1511 [AEO39258.1]
  LMLG_0244 [AEO40244.1]
GH4
  LMLG_2783 [AEO38075.1]
  LMLG_2416 [AEO38060.1]
GH13
  LMLG_1347 [AEO38405.1]
  LMLG_0799 [AEO37811.1]
  LMLG_0798 [AEO37812.1]
  LMLG_2969 [AEO38783.1]
  LMLG_0290 [AEO40200.1]
  LMLG_2401 [AEO37737.1]
  LMLG_0191 [AEO40295.1]
GH18
  LMLG_2254 [AEO39413.1]
GH18+CBM5
  LMLG_0056 [AEO37662.1]
GH23
  LMLG_0692 [AEO38259.1]
GH31
  LMLG_2403 [AEO37735.1]
  LMLG_2402 [AEO37736.1]
GH31+CBM35
  LMLG_2125 [AEO39909.1]
GH31+CBM35+CBM35+CBM61
  LMLG_2127 [AEO39907.1]
GH38
  LMLG_1995 [AEO37979.1]
  LMLG_0291 [AEO40199.1]
  LMLG_0418 [AEO39544.1]
  LMLG_0416 [AEO39545.1]
  LMLG_2025 [AEO37952.1]
GH65
  LMLG_2230 [AEO39652.1]
  LMLG_0198 [AEO40288.1]
GH73
  LMLG_0858 [AEO39734.1]
  LMLG_2309 [AEO38623.1]
  LMLG_1043 [AEO38744.1]
  LMLG_1209 [AEO40057.1]
  LMLG_1044 [AEO38743.1]
GH73+CBM50+CBM50+CBM50+CBM50
  LMLG_1315 [AEO40156.1]
GH76
  LMLG_1604 [AEO38309.1]
GH94
  LMLG_1512 [AEO39257.1]
GH125
  LMLG_1600 [AEO38305.1]
  LMLG_0419 [AEO39543.1]
GH126
  LMLG_2287 [AEO39444.1]
GH130
  LMLG_1349 [AEO38407.1]
GH140
  LMLG_2353 [AEO38583.1]
GH170
  LMLG_1522 [AEO39247.1]
GT2
  LMLG_2776 [AEO38068.1]
  LMLG_2451 [AEO38028.1]
  LMLG_2305 [AEO38627.1]
  LMLG_2763 [AEO40015.1]
  LMLG_2574 [AEO38638.1]
  LMLG_1421 [AEO38479.1]
  LMLG_0662 [AEO38230.1]
  LMLG_2573 [AEO38637.1]
GT4
  LMLG_2759 [AEO40019.1]
  LMLG_2758 [AEO40020.1]
GT26
  LMLG_1873 [AEO39986.1]
GT28
  LMLG_0395 (fragment) [AEO39565.1]
GT51
  LMLG_2264 [AEO39423.1]
  LMLG_0887 [AEO39760.1]
GT108
  LMLG_1348 [AEO38406.1]
GT119
  LMLG_2314 [AEO38618.1]
  LMLG_1311 [AEO40153.1]
  LMLG_2145 [AEO39890.1]
  LMLG_2144 [AEO39891.1]
  LMLG_1310 [AEO40152.1]
CE4
  LMLG_2009 [AEO37965.1]
CE9
  LMLG_1446 [AEO38501.1]
  LMLG_0318 [AEO39639.1]
AA10+CBM5+CBM5
  LMLG_2901 [AEO39932.1]
CBM34+GH13
  LMLG_2225 [AEO39657.1]
CBM50
  LMLG_1367 [AEO38424.1]
CBM50+CBM50
  LMLG_0546 [AEO38121.1]
  LMLG_1874 [AEO39987.1]